Organism: Pectinatus frisingensis MB139, genome GCF_014076555.1 (Negativicutes); 4 of 8 orthologous groups of one pathway present.

- PlsC, 1-acyl-sn-glycerol-3-phosphate acyltransferase (COG0204; EC 2.3.1.51): F8M42_RS06340 (WP_182188494.1, 201 aa)
- CdsA, CDP-diglyceride synthetase (COG0575; EC 2.7.7.41): F8M42_RS08820 (WP_182186047.1, 278 aa)
- Cls, Phosphatidylserine/phosphatidylglycerophosphate/cardiolipin synthase (COG1502; EC 2.7.8.8): F8M42_RS04540 (WP_182188165.1, 205 aa)
- Psd, Phosphatidylserine decarboxylase (COG0688; EC 4.1.1.65): F8M42_RS04725 (WP_196591153.1, 209 aa)
Not found in this genome: PlsB (COG2937), PgsA (COG0558), PgpA (COG1267), PgpB (COG0671)

Pathway or system: Phospholipid biosynthesis.
